A KEGG organism pathway
Organism: Fusobacterium necrophorum subsp. funduliforme (Prokaryotes > Bacteria > Fusobacteriota > Fusobacterium)
The steps and any description are KEGG's general ones. This genome's genes are matched to them by orthology.

Genes:
* BSQ88_00380: D-alanine--D-alanine ligase [K01921; EC 6.3.2.4]
* alr (BSQ88_00720): alanine racemase [K01775; EC 5.1.1.1]
* BSQ88_09435: alanine racemase [K01775; EC 5.1.1.1]
* murF (BSQ88_00350): UDP-N-acetylmuramoyl-tripeptide--D-alanyl-D-alanine ligase [K01929; EC 6.3.2.10]
* mraY (BSQ88_00355): phospho-N-acetylmuramoyl-pentapeptide-transferase [K01000; EC 2.7.8.13]
* murG (BSQ88_00365): undecaprenyldiphospho-muramoylpentapeptide beta-N-acetylglucosaminyltransferase [K02563; EC 2.4.1.227]

The pathway described above: Vancomycin resistance - Fusobacterium necrophorum subsp. funduliforme
KEGG pathway fnf01502
Class: Human Diseases > Drug resistance: antimicrobial

Vancomycin (VCM) is a glycopeptide antibiotic agent that inhibits the synthesis of peptidolgycan in the production of bacterial cell walls. It is active in most Gram-positive bacteria and acts by binding to the D-Ala-D-Ala C-terminus of pentapeptide, thus blocking the addition of subunits to the peptidoglycan backbone. The resistance to VCM was first described among enterococci in the late 1980s in Europe. Subsequently, vancomycin-resistant enteococci (VRE) have been observed in many countries. The genes encoding resistance are carried on plasmids that can tranfer themselves from cell to cell and on tranponsons that can jump from plamids to the chromosome. Up to now, at least six resistance operon types are characterized, namely VanA, VanB, VanC, VanD, VanE and VanG. The VanA and VanB operons are detected on plasmids or in the chromosome, whereas the rest are found in the chromosome. In addition, Streptomyces, which is non-pathogenic, non-glycopeptide-producing actinomycete, also shows high-level resistance to VCM. In Streptomyces, novel genes (vanK and vanJ) are characterized with no counterparts found in the resistance clusters of pathogenic bacteria. The expression of vancomycin resistance pathway is induced by the VanS-VanR two component system, and D-Ala-D-Lac or D-Ala-D-Ser dipsipeptides are formed in place of D-Ala-D-Ala dipeptide. Thus, VCM cannot bind to pentadepsipeptide[D-Lac] or pentadepsipeptide[D-Ser]. The D-Ala-D-Lac variation shows high levels of resistance to VCM, especially in VanA type, wheras the D-Ala-D-Ser variation shows low levels of resistance. The modified pepidoglycan can interact with cross-linking enzymes (PBPs), thus cell wall is successfully formed.
